Organism: Chenopodium quinoa
Source: MapMan bin assignment (MapMan store resource 546)

Genes assigned to this bin (2):
- aur62004452-ra
- aur62023497-ra

MapMan bin: Cytoskeleton organisation > microtubular network > microtubule Tubulin heterodimer formation > gamma-Tubulin Ring Complex (gamma-TuRC) > gamma tubulin component TUG1
Identifier: 20.1.2.1.1
Parent bin: Cytoskeleton organisation > microtubular network > microtubule Tubulin heterodimer formation > gamma-Tubulin Ring Complex (gamma-TuRC)
